Pathway: Taurine and hypotaurine metabolism - Kangiella sediminilitoris
KEGG pathway ksd00430
Organism: Kangiella sediminilitoris (Prokaryotes > Bacteria > other Gammaproteobacteria > Kangiella)
Derived from the reference map by orthology, which does not show that the pathway is active here.
Class: Metabolism > Metabolism of other amino acids

Reactions:
  L-Glutamate => 2-Oxoglutarate. L-Glutamate + NAD+ + H2O <=> 2-Oxoglutarate + Ammonia + NADH + H+ (R00243, EC 1.4.1.2). Catalysed by glutamate dehydrogenase: KS2013_587.
  Taurine => 5-L-Glutamyl-taurine. (5-L-Glutamyl)-peptide + Taurine <=> Peptide + 5-L-Glutamyl-taurine (R01687, EC 2.3.2.2). Catalysed by gamma-glutamyltranspeptidase / glutathione hydrolase: KS2013_1417, KS2013_884.
  L-Alanine <=> Pyruvate. L-Alanine + NAD+ + H2O <=> Pyruvate + Ammonia + NADH + H+ (R00396, EC 1.4.1.1). Catalysed by alanine dehydrogenase: KS2013_1247.
